Path2Models BMID000000141715: Ubiquinone and other terpenoid-quinone biosynthesis
Organism: Caldicellulosiruptor owensensis (strain ATCC 700167 / DSM 13100 / OL)
3 reactions and 4 genes.
The model assigns no subsystems; reactions are grouped by the KEGG pathway of their KEGG reaction, so a group may be only a fragment of its pathway. Arrows are two-way because the pipeline did not curate directions.

reaction | equation | compartment | EC | gene rule | PMID
L-tyrosine:2-oxoglutarate aminotransferase | 2-oxoglutarate + L-tyrosine zwitterion <=> 3-(4-hydroxyphenyl)pyruvate + L-glutamate | intracellular | 2.6.1.1, 2.6.1.5, 2.6.1.57, 2.6.1.9 | Calow_0943 or Calow_0693 or Calow_1256 | -
2-polyprenylphenol,NADPH:oxygen oxidoreductase (6-hydroxylating) | H2O + NADP(+) + 2-Polyprenyl-6-hydroxyphenol <=> H(+) + dioxygen + 2-Polyprenylphenol + NADPH | intracellular | - | Calow_1361 | -
R04987 | 3-(all-trans-octaprenyl)benzene-1,2-diol + H2O + NADP(+) <=> H(+) + 2-octaprenylphenol + dioxygen + NADPH | intracellular | 1.14.13.- | Calow_1361 | -